A KEGG organism pathway
Organism: Agrilutibacter solisilvae (Prokaryotes > Bacteria > other Gammaproteobacteria > Agrilutibacter)
Genes are placed on KEGG's reference pathway by orthology. The organism may not use every step.
Only part of this genome's gene assignments is listed here.

## Reactions
* 3-Dehydroshikimate => 3,5-Dehydroshikimate. 3-Dehydroshikimate + NADP+ <=> 3,5-Dehydroshikimate + NADPH + H+ (R12885, EC 1.1.1.25). Catalysed by shikimate dehydrogenase: aroE (I8J32_005240).

This pathway is Biosynthesis of various plant secondary metabolites - Agrilutibacter solisilvae.
KEGG pathway lsf00999
Class: Metabolism > Biosynthesis of other secondary metabolites
